Drug metabolism - cytochrome P450 - Amphimedon queenslandica (sponge)
KEGG pathway aqu00982
Organism: Amphimedon queenslandica (sponge) (Eukaryotes > Animals > other Metazoa > Poriferans)
Genes are placed on KEGG's reference pathway by orthology. The organism may not use every step.
Class: Metabolism > Xenobiotics biodegradation and metabolism

## Reactions
- Morphine (BAN) => Morphine-3-glucuronide. Morphine + UDP-glucuronate <=> Morphine-3-glucuronide + UDP (R08262, EC 2.4.1.17). Catalysed by glucuronosyltransferase: 105312289, 105314183, 105314184, 105316309, 105316448, 105316449, 105316922.
- Morphine (BAN) => Morphine-6-glucuronide. Morphine + UDP-glucuronate <=> Morphine-6-glucuronide + UDP (R08263, EC 2.4.1.17). Catalysed by glucuronosyltransferase: 105312289, 105314183, 105314184, 105316309, 105316448, 105316449, 105316922.
- Codeine (USP) => Codeine-6-glucuronide. UDP-glucuronate + Codeine <=> UDP + Codeine-6-glucuronide (R08261, EC 2.4.1.17). Catalysed by glucuronosyltransferase: 105312289, 105314183, 105314184, 105316309, 105316448, 105316449, 105316922.
- Aldophosphamide => 4-Glutathionyl cyclophosphamide. Aldophosphamide + Glutathione <=> 4-Glutathionyl cyclophosphamide + H2O (R08280, EC 2.5.1.18). Catalysed by glutathione S-transferase: 100632748, 100633254, 100633506, 100633766, 100639318, 100641594, 100641617; prostaglandin-H2 D-isomerase / glutathione transferase: 100638134, 100638262, 100640669, 100640922, 100641045, 100641172, 100641298, 105312876; glutathione S-transferase kappa 1: 100632761.
- Aldophosphamide => Alcophosphamide. Aldophosphamide + NADH + H+ <=> Alcophosphamide + NAD+ (R08281, EC 1.1.1.1). Catalysed by S-(hydroxymethyl)glutathione dehydrogenase / alcohol dehydrogenase: 100641833; alcohol dehydrogenase, propanol-preferring: 100639365.
- 2-Phenyl-1,3-propanediol monocarbamate => 3-Carbamoyl-2-phenylpropionaldehyde. 2-Phenyl-1,3-propanediol monocarbamate + NAD+ <=> 3-Carbamoyl-2-phenylpropionaldehyde + NADH + H+ (R08306, EC 1.1.1.1). Catalysed by S-(hydroxymethyl)glutathione dehydrogenase / alcohol dehydrogenase: 100641833; alcohol dehydrogenase, propanol-preferring: 100639365.
- 4-Hydroxy-5-phenyltetrahydro-1,3-oxazin-2-one => 5-Phenyl-1,3-oxazinane-2,4-dione. 4-Hydroxy-5-phenyltetrahydro-1,3-oxazin-2-one + NAD+ <=> 5-Phenyl-1,3-oxazinane-2,4-dione + NADH + H+ (R08310, EC 1.1.1.1). Catalysed by S-(hydroxymethyl)glutathione dehydrogenase / alcohol dehydrogenase: 100641833; alcohol dehydrogenase, propanol-preferring: 100639365.
- Didemethylcitalopram => Citalopram aldehyde. Didemethylcitalopram + H2O + Oxygen <=> Citalopram aldehyde + Ammonia + Hydrogen peroxide (R08348, EC 1.4.3.4). Catalysed by monoamine oxidase: 100632498.
- Demethylcitalopram => Citalopram aldehyde. Demethylcitalopram + Oxygen + H2O <=> Citalopram aldehyde + Methylamine + Hydrogen peroxide (R08347, EC 1.4.3.4). Catalysed by monoamine oxidase: 100632498.
- Citalopram (USP/INN) => Citalopram aldehyde. Citalopram + Oxygen + H2O <=> Citalopram aldehyde + Dimethylamine + Hydrogen peroxide (R08346, EC 1.4.3.4). Catalysed by monoamine oxidase: 100632498.
